Organism: Homo sapiens
Evidence: text mining, prediction, high-throughput screens or automatic expansion of pathway diagrams; not curated as such by hand

Text-mined or predicted regulation:
1. PDX1 (Pancreas/duodenum homeobox protein 1) induces transcription of [this gene product] [ExTRI; PMID 20962579]
2. [this gene product] ([this gene product]) induces transcription of [this gene product] [ExTRI; PMID 20962579]
3. Transcription factors without a cited paper, each regulates transcription of [this gene product]: ATF4, E2F5, HHEX, NFE2L1, PAX6, PPARG, ZNF584, ZNF644 [ReMap, DoRothEA confidence D]; CEBPA, CTCF, E2F1, EGR1, ESR1, FOS, FOXA1, HNF4A, MITF, PRDM14, SOX2, VDR [PAZAR, DoRothEA confidence D]; EP300, NANOG, SP1 [ENCODE-distal]; SUZ12, TCF12 [ENCODE-proximal]

Target: TBX15
Identifier: Q96SF7
Protein name: T-box transcription factor TBX15